L-histidine biosynthesis in Desulfobulbus oralis

Class: Amino-acid biosynthesis. Proteins placed by automatic annotation (unreviewed entries).

Sub-pathway: L-histidine from 5-phospho-alpha-D-ribose 1-diphosphate
Step 1 of 9: ATP phosphoribosyltransferase (EC 2.4.2.17). Genes: hisG (CAY53_04665, A0A2L1GMI6)
  1-(5-phospho-beta-D-ribosyl)-ATP + diphosphate = 5-phospho-alpha-D-ribose 1-diphosphate + ATP [RHEA:18473]
Step 3 of 9: phosphoribosyl-AMP cyclohydrolase (EC 3.5.4.19); phosphoribosyl-ATP diphosphatase (EC 3.6.1.31). Genes: hisI (CAY53_04660, A0A2L1GMM5)
  1-(5-phospho-beta-D-ribosyl)-5'-AMP + H2O = 1-(5-phospho-beta-D-ribosyl)-5-[(5-phospho-beta-D-ribosylamino)methylideneamino]imidazole-4-carboxamide [RHEA:20049]
  1-(5-phospho-beta-D-ribosyl)-ATP + H2O = 1-(5-phospho-beta-D-ribosyl)-5'-AMP + diphosphate + H(+) [RHEA:22828]
Step 5 of 9: imidazole glycerol-phosphate synthase (EC 4.3.2.10); glutaminase (EC 3.5.1.2). Genes: hisH (CAY53_11430, A0A2L1GQU9)
  5-[(5-phospho-1-deoxy-D-ribulos-1-ylimino)methylamino]-1-(5-phospho-beta-D-ribosyl)imidazole-4-carboxamide + L-glutamine = D-erythro-1-(imidazol-4-yl)glycerol 3-phosphate + 5-amino-1-(5-phospho-beta-D-ribosyl)imidazole-4-carboxamide + L-glutamate + H(+) [RHEA:24793]
  L-glutamine + H2O = L-glutamate + NH4(+) [RHEA:15889]
Step 6 of 9: imidazoleglycerol-phosphate dehydratase (EC 4.2.1.19). Genes: hisB (CAY53_08825, A0A2L1GPJ3)
  D-erythro-1-(imidazol-4-yl)glycerol 3-phosphate = 3-(imidazol-4-yl)-2-oxopropyl phosphate + H2O [RHEA:11040]
Step 7 of 9: histidinol-phosphate transaminase (EC 2.6.1.9). Genes: hisC (CAY53_04090, A0A2L1GM63)
  L-histidinol phosphate + 2-oxoglutarate = 3-(imidazol-4-yl)-2-oxopropyl phosphate + L-glutamate [RHEA:23744]
Step 8 of 9: histidinol-phosphatase (EC 3.1.3.15). Genes: CAY53_02565 (A0A2L1GLF1)
  L-histidinol phosphate + H2O = L-histidinol + phosphate [RHEA:14465]
Step 9 of 9: histidinol dehydrogenase (EC 1.1.1.23). Genes: hisD (CAY53_07370, A0A2L1GRH4)
  L-histidinol + 2 NAD(+) + H2O = L-histidine + 2 NADH + 3 H(+) [RHEA:20641]
